Organism: Methanoculleus taiwanensis. Proteins placed by automatic annotation (unreviewed entries).

Sub-pathway: L-tryptophan from chorismate
Step 1 of 5: anthranilate synthase (EC 4.1.3.27). Genes: ABH15_01585 (A0A498H4V0)
  chorismate + L-glutamine = anthranilate + pyruvate + L-glutamate + H(+) [RHEA:21732]
Step 2 of 5: anthranilate phosphoribosyltransferase (EC 2.4.2.18). Genes: trpD (ABH15_01595, A0A498H2A1)
  N-(5-phospho-beta-D-ribosyl)anthranilate + diphosphate = 5-phospho-alpha-D-ribose 1-diphosphate + anthranilate [RHEA:11768]
Step 3 of 5: phosphoribosylanthranilate isomerase (EC 5.3.1.24). Genes: trpF (ABH15_05080, A0A498H3F4), trpF (ABH15_01605, A0A498H3S5)
  N-(5-phospho-beta-D-ribosyl)anthranilate = 1-(2-carboxyphenylamino)-1-deoxy-D-ribulose 5-phosphate [RHEA:21540]
Step 4 of 5: indole-3-glycerol-phosphate synthase (EC 4.1.1.48). Genes: trpC (ABH15_01600, A0A498H552)
  1-(2-carboxyphenylamino)-1-deoxy-D-ribulose 5-phosphate + H(+) = (1S,2R)-1-C-(indol-3-yl)glycerol 3-phosphate + CO2 + H2O [RHEA:23476]
Step 5 of 5: tryptophan synthase (EC 4.2.1.20). Genes: trpB (ABH15_01580, A0A498H1P4), trpA (ABH15_01615, A0A498H307), trpB (ABH15_01610, A0A498H4W9)
  (1S,2R)-1-C-(indol-3-yl)glycerol 3-phosphate + L-serine = D-glyceraldehyde 3-phosphate + L-tryptophan + H2O [RHEA:10532]

Pathway: L-tryptophan biosynthesis (amino-acid biosynthesis) in Methanoculleus taiwanensis.
